Pathway: Terpenoid backbone biosynthesis - Xanthobacter dioxanivorans
KEGG pathway xdi00900
Organism: Xanthobacter dioxanivorans (Prokaryotes > Bacteria > Alphaproteobacteria > Xanthobacter)
Projected from a reference pathway through KEGG orthologs, so not all of it need apply to this organism.
Class: Metabolism > Metabolism of terpenoids and polyketides

C5 isoprenoid biosynthesis, non-mevalonate pathway (module M00096, partly present):
(1) D-Glyceraldehyde 3-phosphate + Pyruvate <=> 1-Deoxy-D-xylulose 5-phosphate. Pyruvate + D-Glyceraldehyde 3-phosphate <=> 1-Deoxy-D-xylulose 5-phosphate + CO2 (R05636, EC 2.2.1.7). Catalysed by 1-deoxy-D-xylulose-5-phosphate synthase: dxs (EZH22_17525).
(2) 1-Deoxy-D-xylulose 5-phosphate => 2-C-Methyl-D-erythritol 4-phosphate. 2-C-Methyl-D-erythritol 4-phosphate + NADP+ <=> 1-Deoxy-D-xylulose 5-phosphate + NADPH + H+ (R05688, EC 1.1.1.267). Catalysed by 1-deoxy-D-xylulose-5-phosphate reductoisomerase: EZH22_18590.
(3) 2-C-Methyl-D-erythritol 4-phosphate => 4-(Cytidine 5'-diphospho)-2-C-methyl-D-erythritol. 2-C-Methyl-D-erythritol 4-phosphate + CTP <=> 4-(Cytidine 5'-diphospho)-2-C-methyl-D-erythritol + Diphosphate (R05633, EC 2.7.7.60). Catalysed by 2-C-methyl-D-erythritol 4-phosphate cytidylyltransferase / 2-C-methyl-D-erythritol 2,4-cyclodiphosphate synthase: EZH22_19010.
(4) 4-(Cytidine 5'-diphospho)-2-C-methyl-D-erythritol => 2-Phospho-4-(cytidine 5'-diphospho)-2-C-methyl-D-erythritol. 4-(Cytidine 5'-diphospho)-2-C-methyl-D-erythritol + ATP <=> 2-Phospho-4-(cytidine 5'-diphospho)-2-C-methyl-D-erythritol + ADP (R05634, EC 2.7.1.148). Catalysed by 4-diphosphocytidyl-2-C-methyl-D-erythritol kinase: EZH22_16320.
(5) 2-Phospho-4-(cytidine 5'-diphospho)-2-C-methyl-D-erythritol => 2-C-Methyl-D-erythritol 2,4-cyclodiphosphate. 2-Phospho-4-(cytidine 5'-diphospho)-2-C-methyl-D-erythritol <=> 2-C-Methyl-D-erythritol 2,4-cyclodiphosphate + CMP (R05637, EC 4.6.1.12). Catalysed by 2-C-methyl-D-erythritol 4-phosphate cytidylyltransferase / 2-C-methyl-D-erythritol 2,4-cyclodiphosphate synthase: EZH22_19010.
(6) 2-C-Methyl-D-erythritol 2,4-cyclodiphosphate => 1-Hydroxy-2-methyl-2-butenyl 4-diphosphate. 2-C-Methyl-D-erythritol 2,4-cyclodiphosphate + 2 Reduced ferredoxin <=> 1-Hydroxy-2-methyl-2-butenyl 4-diphosphate + H2O + 2 Oxidized ferredoxin (R08689, EC 1.17.7.1). Catalysed by (E)-4-hydroxy-3-methylbut-2-enyl-diphosphate synthase: ispG (EZH22_07855). Alternatively: 1-Hydroxy-2-methyl-2-butenyl 4-diphosphate + H2O + Oxidized flavodoxin <=> 2-C-Methyl-D-erythritol 2,4-cyclodiphosphate + Reduced flavodoxin (R10859, EC 1.17.7.3). Catalysed by (E)-4-hydroxy-3-methylbut-2-enyl-diphosphate synthase: ispG.
(7) 1-Hydroxy-2-methyl-2-butenyl 4-diphosphate => Isopentenyl diphosphate. 1-Hydroxy-2-methyl-2-butenyl 4-diphosphate + 2 Reduced ferredoxin + 2 H+ <=> Isopentenyl diphosphate + 2 Oxidized ferredoxin + H2O (R05884, EC 1.17.7.4). Catalysed by 4-hydroxy-3-methylbut-2-en-1-yl diphosphate reductase: ispH (EZH22_03410).
(8) Isopentenyl diphosphate <=> Dimethylallyl diphosphate. Reaction R01123. No gene is listed for this step.

C10-C20 isoprenoid biosynthesis, bacteria (module M00364, partly present):
(1) Dimethylallyl diphosphate + Isopentenyl diphosphate => Geranyl diphosphate. Dimethylallyl diphosphate + Isopentenyl diphosphate <=> Diphosphate + Geranyl diphosphate (R01658, EC 2.5.1.1). Catalysed by farnesyl diphosphate synthase: EZH22_06145; geranylgeranyl diphosphate synthase, type II: EZH22_19345.
(2) Geranyl diphosphate + Isopentenyl diphosphate => trans,trans-Farnesyl diphosphate. Geranyl diphosphate + Isopentenyl diphosphate <=> Diphosphate + trans,trans-Farnesyl diphosphate (R02003, EC 2.5.1.10). Catalysed by farnesyl diphosphate synthase: EZH22_06145; geranylgeranyl diphosphate synthase, type II: EZH22_19345.
(3) trans,trans-Farnesyl diphosphate + Isopentenyl diphosphate => Geranylgeranyl diphosphate. trans,trans-Farnesyl diphosphate + Isopentenyl diphosphate <=> Diphosphate + Geranylgeranyl diphosphate (R02061, EC 2.5.1.29). Catalysed by geranylgeranyl diphosphate synthase, type II: EZH22_19345.

Further reactions:
  Acetyl-CoA <=> Acetoacetyl-CoA. 2 Acetyl-CoA <=> CoA + Acetoacetyl-CoA (R00238, EC 2.3.1.9). Catalysed by acetyl-CoA C-acetyltransferase: EZH22_00350, EZH22_00425, bktB (EZH22_02600), EZH22_04520, EZH22_05245, bktB (EZH22_05815), EZH22_10300, EZH22_10520, EZH22_12385, EZH22_14360, EZH22_16335, EZH22_18200, EZH22_21895, EZH22_26605.
  (S)-3-Hydroxy-3-methylglutaryl-CoA <=> (R)-Mevalonate. (R)-Mevalonate + CoA + 2 NAD+ <=> (S)-3-Hydroxy-3-methylglutaryl-CoA + 2 NADH + 2 H+ (R02081, EC 1.1.1.88). Catalysed by hydroxymethylglutaryl-CoA reductase: EZH22_26345.
  trans-Anhydromevalonate 5-phosphate => Isopentenyl phosphate. trans-Anhydromevalonate 5-phosphate <=> Isopentenyl phosphate + CO2 (R12895, EC 4.1.1.126). Catalysed by flavin prenyltransferase: EZH22_15480, EZH22_27225.
  1-Hydroxy-2-methyl-2-butenyl 4-diphosphate => Dimethylallyl diphosphate. Dimethylallyl diphosphate + 2 Oxidized ferredoxin + H2O <=> 1-Hydroxy-2-methyl-2-butenyl 4-diphosphate + 2 Reduced ferredoxin + 2 H+ (R08210, EC 1.17.7.4). Catalysed by 4-hydroxy-3-methylbut-2-en-1-yl diphosphate reductase: ispH.
  trans,trans-Farnesyl diphosphate => di-trans,poly-cis-Undecaprenyl diphosphate. trans,trans-Farnesyl diphosphate + 8 Isopentenyl diphosphate <=> di-trans,poly-cis-Undecaprenyl diphosphate + 8 Diphosphate (R06447, EC 2.5.1.31). Catalysed by undecaprenyl diphosphate synthase: EZH22_18580.
  trans,trans-Farnesyl diphosphate => all-trans-Octaprenyl diphosphate. trans,trans-Farnesyl diphosphate + 5 Isopentenyl diphosphate <=> all-trans-Octaprenyl diphosphate + 5 Diphosphate (R09248, EC 2.5.1.90). Catalysed by octaprenyl-diphosphate synthase: EZH22_16285.
